Lipopolysaccharide biosynthesis in Paenirhodobacter populi

Class: Bacterial outer membrane biogenesis. Proteins placed by automatic annotation (unreviewed entries).

Member: 3-deoxy-8-phosphooctulonate synthase (EC 2.5.1.55). Genes: kdsA (D2T33_11995, A0A443ITL3)
  D-arabinose 5-phosphate + phosphoenolpyruvate + H2O = 3-deoxy-alpha-D-manno-2-octulosonate-8-phosphate + phosphate [RHEA:14053]
